Organism: Lactuca sativa
Source: LettuceCyc enzyme list, placed on PMN pathways by enzyme name (computationally predicted pathway/genome database)

Steps:
1. ATP + dCMP => ADP + dCDP (EC 2.7.4.25, 2.7.4.14, 2.7.4.13)
   no enzyme is linked to this step in the database
2. ATP + dCDP => ADP + dCTP (EC 2.7.4.6)
   no enzyme is linked to this step in the database
3. ATP + dTMP => ADP + dTDP (EC 2.7.4.12, 2.7.4.13, 2.7.4.9)
   enzyme: dTMP kinase, encoded by LSAT_1_V5_GN_2_93800, LSAT_1_V5_GN_2_32401
4. ATP + dTDP => ADP + dTTP (EC 2.7.4.6)
   no enzyme is linked to this step in the database

Genes (2): LSAT_1_V5_GN_2_93800, LSAT_1_V5_GN_2_32401

The pathway described above is: pyrimidine deoxyribonucleotide phosphorylation

Identifier: PWY-7197
Pathway class: Metabolic Clusters; Pyrimidine Nucleotide Salvage
Part of: superpathway of pyrimidine deoxyribonucleoside salvage
Evidence in the reference record: experimental

Summary (from the reference record of this pathway):
General Background Deoxyribonucleotides are synthesised de novo at the diphosphate level through reduction of the 2’-hydroxyl group of the corresponding ribonucleotides (see pyrimidine deoxyribonucleotides de novo biosynthesis I). This reduction is mediated by the key enzyme ribonucleoside-diphosphate reductase. The de novo synthesis of ribonucleotides is very expensive, and organisms have adapted to salvage potential precursors from their environment. Since nucleotides can not be imported into the cell due to the negative charge of the phosphate groups, salvage is limited to free bases and nucleosides. Salvage is very important for many types of organisms and cells. It has been shown that in quiescent or terminally differentiated mammalian cells, resting in the G0 phase, ribonucleotide reductase is not produced due to a block during transcription and the cells rely on salvage for deoxyribonucleotides for DNA repair [PMID 3044582, 1696835]. Similarly, the salvage pathway is the sole provider of deoxyribonucleotides to be used in DNA repair or mitochondrial DNA replication in G1 cells. Studies with the plant Arabidopsis thaliana showed that uracil salvage is necessary for early development [PMID 19563437] and that uridine salvage plays a crucial role in photoassimilate allocation and partioning [PMID 21828290]. The deoxyribonucleosides enter through the cell membrane by facilitated diffusion via a low affinity, high capacity, non-concentrative nucleoside carrier protein with a wide specificity, possessed by almost all animal cells [PMID 3048401]. The next step in the salvage pathway is the phosphorylation of the nucleosides to monophosphates. Once phosphorylation occurs, the nucleotides are trapped intracellularly due to their negative charge. About This Pathway As shown in the pathway pyrimidine deoxyribonucleosides salvage, the deoxyribonucleosides are imported into the cell and phosphorylated by deoxyribonucleoside kinases at the 5' position. The monophosphates are then phosphorylated further to form the triphosphates that are required for DNA synthesis, as described in this pathway. dTMP is phosphorylated to the diphosphate form by a specific dTMP kinase (EC 2.7.4.9), while dCMP is phosphorylated in eukaryotes by the bifunctional UMP/CMP kinase (EC 2.7.4.14) and in prokaryotes by a dedicated (d)CMP kinase (EC 2.7.4.25). Both diphosphates, dUDP and dCDP, are phosphorylated to the triphosphate forms by the broad-substrate range nucleoside-diphosphate kinase (EC 2.7.4.6).
